Organism: Oryza brachyantha
Source: MapMan bin assignment (PLAZA 5.0)

Genes assigned to this bin (1):
- LOC102720357 (probable ethanolamine kinase)

MapMan bin: Lipid metabolism > glycerolipid biosynthesis > phosphatidylethanolamine > CDP-ethanolamine pathway > ethanolamine kinase
Identifier: 5.2.4.1.2
Parent bin: Lipid metabolism > glycerolipid biosynthesis > phosphatidylethanolamine > CDP-ethanolamine pathway
